D-alanine biosynthesis in Mycobacterium numidiamassiliense

Class: Amino-acid biosynthesis. Proteins placed by automatic annotation (unreviewed entries).

Sub-pathway: D-alanine from L-alanine
Step 1 of 1: alanine racemase (EC 5.1.1.1). Genes: MNAB215_720 (A0A2U3P452)
  L-alanine = D-alanine [RHEA:20249]
